A KEGG organism pathway
Organism: Charadrius vociferus (killdeer) (Eukaryotes > Animals > Birds > other Neoaves)
Genes are placed on KEGG's reference pathway by orthology. The organism may not use every step.

Interactions and regulation (reference wiring, genes placed by orthology)
- Key: -> activation, -| inhibition, => induced expression, =| repressed expression, --- binding, -+- dissociation, ..> indirect effect, -/- lost interaction, ... state change.
- GSK3B -| CCND1/CCND2/CCND3 (phosphorylation)
- the complex of SMAD4 + SMAD2/SMAD3 => CDKN1A/104281747 [CDKN1A]
- CDKN1A/104281747 [CDKN1A] -| the complex of CDK6 + CCND1/CCND2/CCND3; CCNE2/CCNE1; CCNA1/CCNA2
- the complex of CDK6 + CCND1/CCND2/CCND3 -| RBL1/RBL2; RB1 (phosphorylation)
- RBL1/RBL2 -+- the complex of TFDP1/TFDP2 + E2F5/E2F4
- RB1 -+- the complex of TFDP1/TFDP2 + E2F1/E2F2/E2F3
- the complex of TFDP1/TFDP2 + E2F1/E2F2/E2F3 => CCNE2/CCNE1
- CCNE2/CCNE1 -| RB1 (phosphorylation)
- CCNA1/CCNA2 -| RB1; E2F1/E2F2/E2F3; FZR1 (phosphorylation)
- TGFB2/TGFB3 -> SMAD2/SMAD3 (indirect effect)
- the complex of SKP1/CUL1 + SKP2 -| CDKN1A/104281747 [CDKN1A] (ubiquitination)
- MDM2 -| RB1
- ATM/ATR -> CHEK2 (phosphorylation)
- CHEK2 -| CDC25A; CDC25B (phosphorylation)
- CDC25A -> CDK6; CDK1 (dephosphorylation)
- CDC25B -> CDK1 (dephosphorylation)
- TTK -> MAD1L1 (phosphorylation)
- MAD1L1 -> MAD2L1/MAD2L2
- CDKN2C -| the complex of CDK6 + CCND1/CCND2/CCND3
- GADD45G -> PCNA
- GADD45G -| CCNB1/CCNB2
- PCNA -| the complex of CDK6 + CCND1/CCND2/CCND3
- SFN -| CCNB1/CCNB2
- BUB1 --- BUB3
- YWHAZ group (YWHAZ, YWHAB, YWHAQ, YWHAE, YWHAH, YWHAG) --- CDC25B
- the complex of BUB1B + MAD2L1/MAD2L2 + BUB3 -| ANAPC1 group (ANAPC1, ANAPC2, CDC27, ANAPC4, ANAPC5, CDC16, ANAPC7, CDC23, ANAPC10, ANAPC13, ANAPC16)
- the complex of CDC20 + ANAPC1 group -| PTTG1 (ubiquitination)
- the complex of CDC20 + ANAPC1 group -> the complex of FZR1 + ANAPC1 group (indirect effect)
- PTTG1 -| ESPL1
- ESPL1 -| the complex of SMC3 + STAG2/STAG1/104283886 [STAG1_2] + RAD21 + SMC1B
- the complex of FZR1 + ANAPC1 group -| PLK1 (ubiquitination)
- PLK1 -> CDC25B (phosphorylation)
- the complex of CDK7 + CCNH -> CDK1 (phosphorylation)
- the complex of CDK1 + CCNA1/CCNA2 phosphorylates RB1
- the complex of CDK1 + CCNB1/CCNB2 -> PLK1 (phosphorylation)
- the complex of SKP1/CUL1 + SKP2 -| CCNE2/CCNE1 (ubiquitination)
- ABL1 --- RB1
- HDAC1/HDAC2 --- RB1
- WEE1/104288602 [WEE1] -| CDK1 (phosphorylation)
- CDKN1A/104281747 [CDKN1A] -| FBXO5 (indirect effect)
- the complex of FBXO5 + ANAPC1 group -| FZR1
- CDC14A/CDC14B -> the complex of FZR1 + ANAPC1 group (dephosphorylation)

Genes
- CCND1 (104287532): G1/S-specific cyclin-D1 [K04503]
- CCND2 (104294573): G1/S-specific cyclin-D2 [K10151]
- CCND3 (104289311): G1/S-specific cyclin-D3 [K10152]
- CDK6 (104289019): cyclin-dependent kinase 6 [K02091; EC 2.7.11.22]
- RB1 (104281590): retinoblastoma-associated protein [K06618]
- RBL1 (104287603): retinoblastoma-like protein 1 [K04681]
- RBL2 (104286467): retinoblastoma-like protein 2 [K16332]
- ABL1 (104287507): tyrosine-protein kinase ABL1 isoform X1 [K06619; EC 2.7.10.2]
- HDAC1 (104285997): histone deacetylase 1 [K06067; EC 3.5.1.98]
- HDAC2 (104294051): histone deacetylase 2 isoform X1 [K06067; EC 3.5.1.98]
- E2F1 (104292699): LOW QUALITY PROTEIN: transcription factor E2F1 [K17454]
- E2F2 (104288892): transcription factor E2F2 [K09389]
- E2F3 (104295986): transcription factor E2F3 [K06620]
- E2F5 (104292548): transcription factor E2F5 [K04682]
- E2F4 (104294822): transcription factor E2F4 [K04682]
- TFDP1 (104292712): transcription factor Dp-1 isoform X1 [K04683]
- TFDP2 (104290853): transcription factor Dp-2 isoform X1 [K09392]
- GSK3B (104281889): glycogen synthase kinase-3 beta [K03083; EC 2.7.11.26]
- TGFB2 (104294674): transforming growth factor beta-2 [K13376]
- TGFB3 (104288206): transforming growth factor beta-3 [K13377]
- SMAD2 (104291926): mothers against decapentaplegic homolog 2 isoform X1 [K04500]
- SMAD3 (104288041): mothers against decapentaplegic homolog 3 isoform X1 [K23605]
- SMAD4 (104285280): mothers against decapentaplegic homolog 4 [K04501]
- ZBTB17 (104295619): zinc finger and BTB domain-containing protein 17 [K10500]
- CDKN2C (104286254): cyclin-dependent kinase 4 inhibitor C [K06622]
- CDKN1A (104292373): cyclin-dependent kinase inhibitor 1 [K06625]
- 104281747: cyclin-dependent kinase inhibitor 1-like [K06625]
- CCNE2 (104292450): G1/S-specific cyclin-E2 [K06626]
- CCNE1 (104294447): G1/S-specific cyclin-E1 [K06626]
- SKP1 (104291610): S-phase kinase-associated protein 1 [K03094]
- CUL1 (104295307): cullin-1 [K03347]
- SKP2 (104294985): S-phase kinase-associated protein 2 [K03875]
- CCNA1 (104289457): cyclin-A1 [K06627]
- CCNA2 (104289006): cyclin-A2 [K06627]
- CDT1 (104290880): DNA replication factor Cdt1 [K10727]
- ORC1 (104286075): origin recognition complex subunit 1 [K02603]
- ORC2 (104291039): origin recognition complex subunit 2 [K02604]
- ORC3 (104288658): origin recognition complex subunit 3 [K02605]
- ORC4 (104287628): origin recognition complex subunit 4 [K02606]
- ORC5 (104285137): origin recognition complex subunit 5 [K02607]
- ORC6 (104294483): origin recognition complex subunit 6 [K02608]
- MCM2 (104290738): DNA replication licensing factor MCM2 [K02540; EC 5.6.2.3]
- MCM3 (104289944): DNA replication licensing factor MCM3 [K02541; EC 5.6.2.3]
- MCM4 (104282984): DNA replication licensing factor MCM4 [K02212; EC 5.6.2.3]
- MCM5 (104283701): DNA replication licensing factor MCM5 [K02209; EC 5.6.2.3]
- MCM6 (104287988): DNA replication licensing factor MCM6 [K02542; EC 5.6.2.3]
- CDC45 (104289230): cell division control protein 45 homolog [K06628]
- TICRR (104287439): treslin [K26117]
- MTBP (104282904): mdm2-binding protein [K26116]
- CDC7 (104286169): cell division cycle 7-related protein kinase [K02214; EC 2.7.11.1]
- DBF4 (104289928): protein DBF4 homolog A [K06629]
- CDK1 (104290684): cyclin-dependent kinase 1 isoform X1 [K02087; EC 2.7.11.22, 2.7.11.23]
- CCNB1 (104285783): G2/mitotic-specific cyclin-B1 [K05868]
- CCNB2 (104287083): G2/mitotic-specific cyclin-B2 [K21770]
- CDC25B (104285621): M-phase inducer phosphatase 2 [K05866; EC 3.1.3.48]
- YWHAZ (104292432): 14-3-3 protein zeta/delta [K16197]
- YWHAB (104290485): 14-3-3 protein beta/alpha [K16197]
- YWHAQ (104293733): 14-3-3 protein theta [K16197]
- YWHAE (104286555): 14-3-3 protein epsilon isoform X1 [K06630]
- YWHAH (104289607): 14-3-3 protein eta [K16198]
- YWHAG (104286525): 14-3-3 protein gamma [K16198]
- PLK1 (104295426): serine/threonine-protein kinase PLK1 [K06631; EC 2.7.11.21]
- WEE1 (104291684): wee1-like protein kinase [K06632; EC 2.7.11.1]
- 104288602: wee1-like protein kinase 2 [K06632; EC 2.7.11.1]
- CCNH (104288120): cyclin-H [K06634]
- CDK7 (104285785): cyclin-dependent kinase 7 [K02202; EC 2.7.11.22, 2.7.11.23]
- ANAPC1 (104287310): anaphase-promoting complex subunit 1 [K03348]
- ANAPC2 (104283786): anaphase-promoting complex subunit 2 [K03349]
- CDC27 (104285388): LOW QUALITY PROTEIN: cell division cycle protein 27 homolog [K03350]
- ANAPC4 (104288779): anaphase-promoting complex subunit 4 [K03351]
- ANAPC5 (104282206): anaphase-promoting complex subunit 5 [K03352]
- CDC16 (104292709): cell division cycle protein 16 homolog [K03353]
- ANAPC7 (104282201): LOW QUALITY PROTEIN: anaphase-promoting complex subunit 7 [K03354]
- CDC23 (104282786): cell division cycle protein 23 homolog [K03355]
- ANAPC10 (104291490): anaphase-promoting complex subunit 10 [K03357]
- ANAPC13 (104288539): anaphase-promoting complex subunit 13 [K12456]
- ANAPC16 (104295959): anaphase-promoting complex subunit 16 isoform X1 [K25229]
- CDC20 (104286126): cell division cycle protein 20 homolog [K03363]
- PTTG1 (104281755): securin [K06635]
- ESPL1 (104282021): separin [K02365; EC 3.4.22.49]
- SMC1B (104281680): structural maintenance of chromosomes protein 1B [K06636]
- SMC3 (104283455): structural maintenance of chromosomes protein 3 [K06669]
- RAD21 (104282858): double-strand-break repair protein rad21 homolog [K06670]
- STAG2 (104290207): cohesin subunit SA-2 isoform X1 [K06671]
- 104283886: cohesin subunit SA-2-like [K06671]
- STAG1 (104288547): cohesin subunit SA-1 isoform X1 [K06671]
- ATRX (104291478): LOW QUALITY PROTEIN: transcriptional regulator ATRX [K10779]
- DDX11 (104285216): LOW QUALITY PROTEIN: probable ATP-dependent RNA helicase DDX11 [K11273; EC 5.6.2.7]
- 104282638: nipped-B-like protein [K06672]
- NIPBL (104294982): LOW QUALITY PROTEIN: nipped-B-like protein [K06672]
- MAU2 (104283490): MAU2 chromatid cohesion factor homolog [K11266]
- HDAC8 (104285045): histone deacetylase 8 [K11405; EC 3.5.1.98]
- ESCO1 (104287893): N-acetyltransferase ESCO1 [K11268; EC 2.3.1.-]
- ESCO2 (104295696): N-acetyltransferase ESCO2 [K11268; EC 2.3.1.-]
- PDS5B (104289451): sister chromatid cohesion protein PDS5 homolog B isoform X1 [K11267]
- PDS5A (104286365): sister chromatid cohesion protein PDS5 homolog A isoform X1 [K11267]
- WAPL (104293521): wings apart-like protein homolog [K25163]
- 104290375: aurora kinase B-like [K11479; EC 2.7.11.1]
- SGO1 (104289903): shugoshin-like 1 [K11580]
- PPP2CA (104291621): serine/threonine-protein phosphatase 2A catalytic subunit alpha isoform [K04382; EC 3.1.3.16]
- PPP2CB (104287141): serine/threonine-protein phosphatase 2A catalytic subunit beta isoform [K04382; EC 3.1.3.16]
- PPP2R1A (104294688): serine/threonine-protein phosphatase 2A 65 kDa regulatory subunit A alpha isoform [K03456]
- PPP2R5A (104289600): serine/threonine-protein phosphatase 2A 56 kDa regulatory subunit alpha isoform [K11584]
- PPP2R5C (104291764): serine/threonine-protein phosphatase 2A 56 kDa regulatory subunit gamma isoform isoform X1 [K11584]
- PPP2R5E (104291901): serine/threonine-protein phosphatase 2A 56 kDa regulatory subunit epsilon isoform isoform X1 [K11584]
- PPP2R5D (104295132): serine/threonine-protein phosphatase 2A 56 kDa regulatory subunit delta isoform [K11584]
- NDC80 (104287886): kinetochore protein NDC80 homolog [K11547]
- TTK (104288635): dual specificity protein kinase TTK [K08866; EC 2.7.12.1]
- MAD1L1 (104287050): mitotic spindle assembly checkpoint protein MAD1 [K06679]
- MAD2L1 (104289009): mitotic spindle assembly checkpoint protein MAD2A [K02537]
- MAD2L2 (104290450): mitotic spindle assembly checkpoint protein MAD2B [K13728]
- BUB1B (104293012): LOW QUALITY PROTEIN: mitotic checkpoint serine/threonine-protein kinase BUB1 beta [K06637; EC 2.7.11.1]
- BUB3 (104293239): mitotic checkpoint protein BUB3 [K02180]
- BUB1 (104287364): mitotic checkpoint serine/threonine-protein kinase BUB1 [K02178; EC 2.7.11.1]
- TRIP13 (104295230): pachytene checkpoint protein 2 homolog [K22399]
- MAD2L1BP (104282361): MAD2L1-binding protein [K26093]
- FZR1 (104282507): fizzy-related protein homolog isoform X1 [K03364]
- FBXO5 (104285585): F-box only protein 5 [K10292]
- CDC14A (104286200): dual specificity protein phosphatase CDC14A isoform X1 [K06639; EC 3.1.3.16, 3.1.3.48]
- CDC14B (104287181): dual specificity protein phosphatase CDC14B [K06639; EC 3.1.3.16, 3.1.3.48]
- CREBBP (104283724): LOW QUALITY PROTEIN: CREB-binding protein [K04498; EC 2.3.1.48]
- EP300 (104295489): LOW QUALITY PROTEIN: histone acetyltransferase p300 [K04498; EC 2.3.1.48]
- PRKDC (104282983): DNA-dependent protein kinase catalytic subunit [K06642; EC 2.7.11.1]
- ATR (104291170): serine/threonine-protein kinase ATR [K06640; EC 2.7.11.1]
- ATM (104291661): LOW QUALITY PROTEIN: serine-protein kinase ATM [K04728; EC 2.7.11.1]
- MDM2 (104288920): E3 ubiquitin-protein ligase Mdm2 isoform X1 [K06643; EC 2.3.2.27]
- GADD45G (104287018): growth arrest and DNA damage-inducible protein GADD45 gamma [K04402]
- PCNA (104282035): proliferating cell nuclear antigen [K04802]
- SFN (104283927): 14-3-3 protein sigma [K06644]
- CHEK2 (104289437): serine/threonine-protein kinase Chk2 [K06641; EC 2.7.11.1]
- CDC25A (104287040): M-phase inducer phosphatase 1 [K06645; EC 3.1.3.48]

Name of this pathway: Cell cycle - Charadrius vociferus (killdeer)
KEGG pathway cvf04110
Class: Cellular Processes > Cell growth and death
